Tyrosine metabolism - Georgenia wutianyii
KEGG pathway gez00350
Organism: Georgenia wutianyii (Prokaryotes > Bacteria > Actinomycetota > Georgenia)
Genes are placed on KEGG's reference pathway by orthology. The organism may not use every step.
Only part of this genome's gene assignments is listed here.
Class: Metabolism > Amino acid metabolism

Reactions
L-Tyrosine <=> 3-(4-Hydroxyphenyl)pyruvate. L-Tyrosine + 2-Oxoglutarate <=> 3-(4-Hydroxyphenyl)pyruvate + L-Glutamate (R00734, EC 2.6.1.1, 2.6.1.9). Catalysed by aspartate aminotransferase: FE251_13410; histidinol-phosphate aminotransferase: FE251_10740, hisC (FE251_14975).
Succinate semialdehyde => Succinate. Succinate semialdehyde + NAD+ + H2O <=> Succinate + NADH + H+ (R00713, EC 1.2.1.16). Catalysed by succinate-semialdehyde dehydrogenase / glutarate-semialdehyde dehydrogenase: FE251_04660.
Succinate semialdehyde => Succinate. Succinate semialdehyde + NADP+ + H2O <=> Succinate + NADPH + H+ (R00714, EC 1.2.1.16, 1.2.1.79). Catalysed by succinate-semialdehyde dehydrogenase / glutarate-semialdehyde dehydrogenase: FE251_04660.
3,4-Dihydroxyphenylethyleneglycol <=> 3,4-Dihydroxymandelaldehyde. 3,4-Dihydroxyphenylethyleneglycol + NAD+ <=> 3,4-Dihydroxymandelaldehyde + NADH + H+ (R04880, EC 1.1.1.1). Catalysed by acetaldehyde dehydrogenase / alcohol dehydrogenase: adhE (FE251_02440); alcohol dehydrogenase, propanol-preferring: FE251_05535, adhP (FE251_05940), FE251_09260, FE251_09485.
